Am_c (haecon-GEM): Tricarboxylic acid cycle and glyoxylate/dicarboxylate metabolism
Organism: Haemonchus contortus
3 reactions and 10 genes.

reaction | equation | compartment | EC | gene rule | PMID
Succinate:CoA ligase (GDP-forming) | CoA + GTP + succinate ⇌ GDP + Pi + succinyl-CoA | mitochondria | 6.2.1.4 | ((V3C99_000877 or V3C99_007948) and V3C99_009232) or ((V3C99_000877 or V3C99_007948) and V3C99_010971) | -
Succinate:CoA ligase (ADP-forming) | ADP + Pi + succinyl-CoA ⇌ ATP + CoA + succinate | mitochondria | 6.2.1.5 | ((V3C99_000877 or V3C99_007948) and V3C99_009232) or ((V3C99_000877 or V3C99_007948) and V3C99_010971) | -
succinate:quinone oxidoreductase | succinate + ubiquinone → fumarate + ubiquinol | mitochondria | 1.3.5.1 | (V3C99_012920 or V3C99_012922 or V3C99_013149) and V3C99_000883 and V3C99_011898 and V3C99_019186 | -